Styrene degradation - Natrialbaceae archaeon AArc-T1-2
KEGG pathway nara00643
Organism: Natrialbaceae archaeon AArc-T1-2 (Prokaryotes > Archaea > Methanobacteriota > Natrarchaeobaculum)
Projected from a reference pathway through KEGG orthologs, so not all of it need apply to this organism.
Class: Metabolism > Xenobiotics biodegradation and metabolism

Reactions
* Acrylamide => Acrylic acid. Acrylic acid + Ammonia <=> Acrylamide + H2O (R05551, EC 3.5.1.4). Catalysed by amidase: QQ977_01400, QQ977_09370, QQ977_13520.
* 2-Phenylacetamide => Phenylacetic acid. 2-Phenylacetamide + H2O <=> Phenylacetic acid + Ammonia (R02540, EC 3.5.1.4). Catalysed by amidase: QQ977_01400, QQ977_09370, QQ977_13520.
